# Protein homeostasis > ubiquitin-proteasome system > 26S proteasome > regulation

Organism: Spirodela polyrhiza
Source: MapMan bin assignment (PLAZA 5.0)

Protein homeostasis > ubiquitin-proteasome system > 26S proteasome > regulation > regulatory protein (PTRE1) (1):
- Spipo7G0009100

Identifier: 19.2.5.3
Parent bin: Protein homeostasis > ubiquitin-proteasome system > 26S proteasome
Child terms with annotated genes: Protein homeostasis > ubiquitin-proteasome system > 26S proteasome > regulation > regulatory protein (PTRE1) (1)
